molybdenum cofactor biosynthesis in Photobacterium phosphoreum
Subsystem of Photobacterium_phosphoreum_S39_bc34_testmultiplegenomes (TheMEMOLab/SalmonMicrobialGenomeAtlas_SMGA), a genome-scale metabolic model of Photobacterium phosphoreum. It holds 6 reactions and 7 genes.
The model file names no subsystems; reactions are grouped by the subsystem or pathway that their identifiers have in BiGG, VMH, KEGG or MetaCyc, so a group may be only a fragment of its pathway.

- ATP + M02488 ⇌ Diphosphate + 5'-O-{[({[(5aR,8R,9aR)-2-amino-4-oxo-6-sulfanyl-7-sulfido-3,5,5a,8,9a,10-hexahydro-4H-pyrano[3,2-g]pteridin-8-yl]methoxy}phosphinato)oxy]phosphinato}adenosine in the cytosol. ATP molybdopterin adenylyltransferase (EC 2.7.7.75), encoded by Photobacterium_phosphoreum_S39_bc34__testmultiplegenomes.RAST.CDS.4131.
- H+ + 5'-O-{[({[(5aR,8R,9aR)-2-amino-4-oxo-6-sulfanyl-7-sulfido-3,5,5a,8,9a,10-hexahydro-4H-pyrano[3,2-g]pteridin-8-yl]methoxy}phosphinato)oxy]phosphinato}adenosine + Molybdate → H2O + AMP + Mo-molybdopterin in the cytosol. adenylyl molybdopterin molybdate molybdate transferase AMP forming (EC 2.10.1.1), encoded by Photobacterium_phosphoreum_S39_bc34__testmultiplegenomes.RAST.CDS.488 or Photobacterium_phosphoreum_S39_bc34__testmultiplegenomes.RAST.CDS.443.
- Diphosphate + Carboxyadenylated-MPT-synthases → ATP + cpd27484 in the cytosol. adenylyltransferase and sulfurtransferase MOCS3 (EC 2.7.7.80), encoded by Photobacterium_phosphoreum_S39_bc34__testmultiplegenomes.RAST.CDS.489.
- M02488 + 2 cpd27484 → H2O + 8-amino-2,12,12-trihydroxy-4,4a,5a,6,9,10,11,11a,12,12a-decahydro-[1,3,2]dioxaphosphinino[4',5':5,6]pyrano[3,2-g]pteridine 2-oxide + 2 Thiocarboxylated-MPT-synthases in the cytosol. thiocarboxylated molybdopterin synthase cyclic pyranopterin monophosphate sulfurtransferase (EC 2.8.1.12), encoded by Photobacterium_phosphoreum_S39_bc34__testmultiplegenomes.RAST.CDS.2775.
- H2O + (8S)-3',8-cyclo-7,8-dihydroguanosine 5'-triphosphate ⇌ Diphosphate + 8-amino-2,12,12-trihydroxy-4,4a,5a,6,9,10,11,11a,12,12a-decahydro-[1,3,2]dioxaphosphinino[4',5':5,6]pyrano[3,2-g]pteridine 2-oxide in the cytosol. R_rxn45996 (EC 4.6.1.17), encoded by Photobacterium_phosphoreum_S39_bc34__testmultiplegenomes.RAST.CDS.2773.
- S-Adenosyl-L-methionine + GTP + A(H2) ⇌ H+ + L-Methionine + 5'-Deoxyadenosine + an oxidized electron carrier + (8S)-3',8-cyclo-7,8-dihydroguanosine 5'-triphosphate in the cytosol. R_rxn45425 (EC 4.1.99.22), encoded by Photobacterium_phosphoreum_S39_bc34__testmultiplegenomes.RAST.CDS.2772.